Sphingolipid metabolism in Botrytis fragariae

Class: Lipid metabolism. Proteins placed by automatic annotation (unreviewed entries).

Member: sphingolipid 4-desaturase (EC 1.14.19.17). Genes: Bfra_010900 (A0A8H6EEX8)
  an N-acylsphinganine + 2 Fe(II)-[cytochrome b5] + O2 + 2 H(+) = an N-acylsphing-4-enine + 2 Fe(III)-[cytochrome b5] + 2 H2O [RHEA:46544]
Other members. Genes: Bfra_011603 (A0A8H6AKM0), Bfra_002256 (A0A8H6AYP1), Bfra_003703 (A0A8H6EKI7), Bfra_002899 (A0A8H6ELF7)
